Protein homeostasis > ubiquitin-proteasome system > ubiquitin-fold protein conjugation > ubiquitin conjugation (ubiquitylation)
Phyllostachys edulis, MapMan bin assignment (PLAZA 5.0)

Identifier: 19.2.2.1
Parent bin: Protein homeostasis > ubiquitin-proteasome system > ubiquitin-fold protein conjugation
Child terms with annotated genes: Protein homeostasis > ubiquitin-proteasome system > ubiquitin-fold protein conjugation > ubiquitin conjugation (ubiquitylation) > ubiquitin-fold protein (UBQ) (10); Protein homeostasis > ubiquitin-proteasome system > ubiquitin-fold protein conjugation > ubiquitin conjugation (ubiquitylation) > ubiquitin-activating E1 protein (UBA) (9); Protein homeostasis > ubiquitin-proteasome system > ubiquitin-fold protein conjugation > ubiquitin conjugation (ubiquitylation) > ubiquitin-conjugating E2 protein (UBC) (33); Protein homeostasis > ubiquitin-proteasome system > ubiquitin-fold protein conjugation > ubiquitin conjugation (ubiquitylation) > ubiquitin-ligase E3 activities (476); Protein homeostasis > ubiquitin-proteasome system > ubiquitin-fold protein conjugation > ubiquitin conjugation (ubiquitylation) > polyubiquitination (30); Protein homeostasis > ubiquitin-proteasome system > ubiquitin-fold protein conjugation > ubiquitin conjugation (ubiquitylation) > ubiquitin receptor regulatory protein (DA1) (7)

Protein homeostasis > ubiquitin-proteasome system > ubiquitin-fold protein conjugation > ubiquitin conjugation (ubiquitylation) > ubiquitin-fold protein (UBQ) (10):
- PH02Gene02122
- PH02Gene03180
- PH02Gene03800
- PH02Gene06802
- PH02Gene11256
- PH02Gene28411
- PH02Gene32671
- PH02Gene34667
- PH02Gene36353
- PH02Gene48468

Protein homeostasis > ubiquitin-proteasome system > ubiquitin-fold protein conjugation > ubiquitin conjugation (ubiquitylation) > ubiquitin-activating E1 protein (UBA) (9):
PH02Gene00049, PH02Gene03393, PH02Gene12957, PH02Gene16651, PH02Gene17494, PH02Gene18920, PH02Gene39312, PH02Gene39351, PH02Gene42562

Protein homeostasis > ubiquitin-proteasome system > ubiquitin-fold protein conjugation > ubiquitin conjugation (ubiquitylation) > ubiquitin-conjugating E2 protein (UBC) (33):
- PH02Gene01379
- PH02Gene02662
- PH02Gene03615
- PH02Gene04274
- PH02Gene05805
- PH02Gene05807
- PH02Gene06701
- PH02Gene07277
- PH02Gene07789
- PH02Gene08717
- PH02Gene09597
- PH02Gene11016
- PH02Gene11825
- PH02Gene15179
- PH02Gene15688
- PH02Gene22943
- PH02Gene24883
- PH02Gene24945
- PH02Gene26114
- PH02Gene26844
- PH02Gene27347
- PH02Gene27533
- PH02Gene28890
- PH02Gene29916
- PH02Gene32855
- PH02Gene34103
- PH02Gene34300
- PH02Gene34382
- PH02Gene37627
- PH02Gene40812
- PH02Gene40919
- PH02Gene41694
- PH02Gene43316

Protein homeostasis > ubiquitin-proteasome system > ubiquitin-fold protein conjugation > ubiquitin conjugation (ubiquitylation) > ubiquitin-ligase E3 activities (476):
PH02Gene00170 PH02Gene00175 PH02Gene00192 PH02Gene00263 PH02Gene00297 PH02Gene00430 PH02Gene00480 PH02Gene00567 PH02Gene00576 PH02Gene00577 PH02Gene00610 PH02Gene00659 PH02Gene00665 PH02Gene00678 PH02Gene00748 PH02Gene00857 PH02Gene01058 PH02Gene01063 PH02Gene01097 PH02Gene01107 PH02Gene01165 PH02Gene01270 PH02Gene01275 PH02Gene01361 PH02Gene01431
PH02Gene01448 PH02Gene01493 PH02Gene01555 PH02Gene01570 PH02Gene01901 PH02Gene01910 PH02Gene01915 PH02Gene01975 PH02Gene02085 PH02Gene02178 PH02Gene02180 PH02Gene02238 PH02Gene02294 PH02Gene02301 PH02Gene02322 PH02Gene02407 PH02Gene02664 PH02Gene02680 PH02Gene02743 PH02Gene02764 PH02Gene02993 PH02Gene03120 PH02Gene03155 PH02Gene03219 PH02Gene03324
PH02Gene03335 PH02Gene03531 PH02Gene03542 PH02Gene03546 PH02Gene03604 PH02Gene03640 PH02Gene03675 PH02Gene03808 PH02Gene03818 PH02Gene03822 PH02Gene03979 PH02Gene04253 PH02Gene04292 PH02Gene04390 PH02Gene04417 PH02Gene04591 PH02Gene04685 PH02Gene04759 PH02Gene04790 PH02Gene04858 PH02Gene04899 PH02Gene04903 PH02Gene05081 PH02Gene05122 PH02Gene05257
PH02Gene05269 PH02Gene05414 PH02Gene05419 PH02Gene05458 PH02Gene05520 PH02Gene05565 PH02Gene05711 PH02Gene05926 PH02Gene06182 PH02Gene06585 PH02Gene06768 PH02Gene06796 PH02Gene06835 PH02Gene06920 PH02Gene07145 PH02Gene07217 PH02Gene07227 PH02Gene07322 PH02Gene07453 PH02Gene07466 PH02Gene07653 PH02Gene07684 PH02Gene07687 PH02Gene07884 PH02Gene07942
PH02Gene07967 PH02Gene08110 PH02Gene08306 PH02Gene08557 PH02Gene08649 PH02Gene08784 PH02Gene09049 PH02Gene09265 PH02Gene09310 PH02Gene09343 PH02Gene09347 PH02Gene09349 PH02Gene09351 PH02Gene09353 PH02Gene09364 PH02Gene09371 PH02Gene09430 PH02Gene09445 PH02Gene09465 PH02Gene09599 PH02Gene09665 PH02Gene09719 PH02Gene09831 PH02Gene09985 PH02Gene10035
PH02Gene10046 PH02Gene10068 PH02Gene10178 PH02Gene10254 PH02Gene10356 PH02Gene10432 PH02Gene10607 PH02Gene10628 PH02Gene10751 PH02Gene10813 PH02Gene10929 PH02Gene11008 PH02Gene11009 PH02Gene11349 PH02Gene11368 PH02Gene11603 PH02Gene11795 PH02Gene11944 PH02Gene12325 PH02Gene12485 PH02Gene12504 PH02Gene12706 PH02Gene12742 PH02Gene13084 PH02Gene13230
PH02Gene13361 PH02Gene13483 PH02Gene13591 PH02Gene13609 PH02Gene13644 PH02Gene13658 PH02Gene13746 PH02Gene13751 PH02Gene13848 PH02Gene13952 PH02Gene13987 PH02Gene14030 PH02Gene14445 PH02Gene14456 PH02Gene14576 PH02Gene14630 PH02Gene14826 PH02Gene14864 PH02Gene14896 PH02Gene15005 PH02Gene15281 PH02Gene15460 PH02Gene15462 PH02Gene15578 PH02Gene15698
PH02Gene15702 PH02Gene15726 PH02Gene15857 PH02Gene15933 PH02Gene16170 PH02Gene16374 PH02Gene16399 PH02Gene16452 PH02Gene16560 PH02Gene16695 PH02Gene16911 PH02Gene17087 PH02Gene17251 PH02Gene17262 PH02Gene17350 PH02Gene17526 PH02Gene17566 PH02Gene17672 PH02Gene17677 PH02Gene17678 PH02Gene18028 PH02Gene18206 PH02Gene18361 PH02Gene18362 PH02Gene18426
PH02Gene18639 PH02Gene18855 PH02Gene18936 PH02Gene19094 PH02Gene19161 PH02Gene19166 PH02Gene19230 PH02Gene19385 PH02Gene19457 PH02Gene19550 PH02Gene19713 PH02Gene20027 PH02Gene20094 PH02Gene20098 PH02Gene20431 PH02Gene20682 PH02Gene20749 PH02Gene20826 PH02Gene20910 PH02Gene21234 PH02Gene21235 PH02Gene21414 PH02Gene21415 PH02Gene21417 PH02Gene21509
PH02Gene21741 PH02Gene21851 PH02Gene21852 PH02Gene21867 PH02Gene21914 PH02Gene21966 PH02Gene22033 PH02Gene22427 PH02Gene22462 PH02Gene22513 PH02Gene22682 PH02Gene22904 PH02Gene22925 PH02Gene22972 PH02Gene23002 PH02Gene23009 PH02Gene23156 PH02Gene23187 PH02Gene23258 PH02Gene23420 PH02Gene23527 PH02Gene23528 PH02Gene23529 PH02Gene23629 PH02Gene23638
PH02Gene23869 PH02Gene23928 PH02Gene23983 PH02Gene23986 PH02Gene24091 PH02Gene24169 PH02Gene24226 PH02Gene24271 PH02Gene24355 PH02Gene24389 PH02Gene24390 PH02Gene24391 PH02Gene24397 PH02Gene24746 PH02Gene24997 PH02Gene25280 PH02Gene25299 PH02Gene25599 PH02Gene25644 PH02Gene25744 PH02Gene25822 PH02Gene25846 PH02Gene25863 PH02Gene25882 PH02Gene25893
PH02Gene26210 PH02Gene26215 PH02Gene26259 PH02Gene26319 PH02Gene26332 PH02Gene26374 PH02Gene26494 PH02Gene26673 PH02Gene26963 PH02Gene26965 PH02Gene26966 PH02Gene26967 PH02Gene27123 PH02Gene27149 PH02Gene27209 PH02Gene27306 PH02Gene27413 PH02Gene27490 PH02Gene27514 PH02Gene27881 PH02Gene27908 PH02Gene27912 PH02Gene28061 PH02Gene28091 PH02Gene28453
PH02Gene28483 PH02Gene28543 PH02Gene28884 PH02Gene29013 PH02Gene29121 PH02Gene29122 PH02Gene29169 PH02Gene29243 PH02Gene29262 PH02Gene29420 PH02Gene29645 PH02Gene29654 PH02Gene29713 PH02Gene29722 PH02Gene29814 PH02Gene29837 PH02Gene30085 PH02Gene30086 PH02Gene30235 PH02Gene30304 PH02Gene30435 PH02Gene30501 PH02Gene30634 PH02Gene30670 PH02Gene30681
PH02Gene30685 PH02Gene31005 PH02Gene31102 PH02Gene31236 PH02Gene31250 PH02Gene31349 PH02Gene31364 PH02Gene31377 PH02Gene31411 PH02Gene31416 PH02Gene31418 PH02Gene31435 PH02Gene31529 PH02Gene31561 PH02Gene31617 PH02Gene31868 PH02Gene31904 PH02Gene31922 PH02Gene31951 PH02Gene32553 PH02Gene32566 PH02Gene32622 PH02Gene33588 PH02Gene33663 PH02Gene33756
PH02Gene33767 PH02Gene33956 PH02Gene33977 PH02Gene34160 PH02Gene34454 PH02Gene34480 PH02Gene34723 PH02Gene34724 PH02Gene34762 PH02Gene34803 PH02Gene34901 PH02Gene34935 PH02Gene35026 PH02Gene35051 PH02Gene35092 PH02Gene35241 PH02Gene35382 PH02Gene35684 PH02Gene35896 PH02Gene36626 PH02Gene36627 PH02Gene36662 PH02Gene36943 PH02Gene37022 PH02Gene37032
PH02Gene37208 PH02Gene37243 PH02Gene37287 PH02Gene37586 PH02Gene37600 PH02Gene37616 PH02Gene37885 PH02Gene38404 PH02Gene38873 PH02Gene38916 PH02Gene38948 PH02Gene38968 PH02Gene39036 PH02Gene39155 PH02Gene39244 PH02Gene39504 PH02Gene39692 PH02Gene39759 PH02Gene39866 PH02Gene40227 PH02Gene40287 PH02Gene40392 PH02Gene40571 PH02Gene40957 PH02Gene41007
PH02Gene41054 PH02Gene41159 PH02Gene41548 PH02Gene41592 PH02Gene41608 PH02Gene41609 PH02Gene41671 PH02Gene41778 PH02Gene41928 PH02Gene41954 PH02Gene42453 PH02Gene42546 PH02Gene42851 PH02Gene43028 PH02Gene43037 PH02Gene43101 PH02Gene43427 PH02Gene43456 PH02Gene43585 PH02Gene43739 PH02Gene43763 PH02Gene43778 PH02Gene43830 PH02Gene43865 PH02Gene44072
PH02Gene44135 PH02Gene44216 PH02Gene44314 PH02Gene44367 PH02Gene44386 PH02Gene44641 PH02Gene44670 PH02Gene44759 PH02Gene44898 PH02Gene45276 PH02Gene45302 PH02Gene45472 PH02Gene45474 PH02Gene45899 PH02Gene46287 PH02Gene46506 PH02Gene46514 PH02Gene47010 PH02Gene47122 PH02Gene47160 PH02Gene47218 PH02Gene47368 PH02Gene47621 PH02Gene47732 PH02Gene47742
PH02Gene47943 PH02Gene47992 PH02Gene48059 PH02Gene48074 PH02Gene48145 PH02Gene48146 PH02Gene48168 PH02Gene48189 PH02Gene48340 PH02Gene48467 PH02Gene48708 PH02Gene48818 PH02Gene48875 PH02Gene48942 PH02Gene48943 PH02Gene49093 PH02Gene49137 PH02Gene49285 PH02Gene49337 PH02Gene49527 PH02Gene49977 PH02Gene49989 PH02Gene50366 PH02Gene50623 PH02Gene50634
PH02Gene51111

Protein homeostasis > ubiquitin-proteasome system > ubiquitin-fold protein conjugation > ubiquitin conjugation (ubiquitylation) > polyubiquitination (30):
- PH02Gene34135
- PH02Gene29935
- PH02Gene03151
- PH02Gene42348
- PH02Gene13623
- PH02Gene41608
- PH02Gene31236
- PH02Gene23869
- PH02Gene32602
- PH02Gene36722
- PH02Gene04977
- PH02Gene34480
- PH02Gene13591
- PH02Gene09430
- PH02Gene25644
- PH02Gene06835
- PH02Gene15726
- PH02Gene23667
- PH02Gene44386
- PH02Gene29814
- PH02Gene09229
- PH02Gene05269
- PH02Gene12485
- PH02Gene41928
- PH02Gene13952
- PH02Gene48168
- PH02Gene01128
- PH02Gene49137
- PH02Gene09909
- PH02Gene13899

Protein homeostasis > ubiquitin-proteasome system > ubiquitin-fold protein conjugation > ubiquitin conjugation (ubiquitylation) > ubiquitin receptor regulatory protein (DA1) (7):
- PH02Gene00217
- PH02Gene01160
- PH02Gene03505
- PH02Gene09259
- PH02Gene11686
- PH02Gene20637
- PH02Gene26468
